L-proline biosynthesis in Neohortaea acidophila

Class: Amino-acid biosynthesis. Proteins placed by automatic annotation (unreviewed entries).

Sub-pathway: L-glutamate 5-semialdehyde from L-glutamate
Step 2 of 2: glutamate-5-semialdehyde dehydrogenase (EC 1.2.1.41). Genes: BDY17DRAFT_244665 (A0A6A6Q444)
  L-glutamate 5-semialdehyde + phosphate + NADP(+) = L-glutamyl 5-phosphate + NADPH + H(+) [RHEA:19541]

Sub-pathway: L-glutamate 5-semialdehyde from L-ornithine
Step 1 of 1: ornithine aminotransferase (EC 2.6.1.13). Genes: BDY17DRAFT_326550 (A0A6A6PN39)
  a 2-oxocarboxylate + L-ornithine = L-glutamate 5-semialdehyde + an L-alpha-amino acid [RHEA:13877]

Sub-pathway: L-proline from L-glutamate 5-semialdehyde
Step 1 of 1: pyrroline-5-carboxylate reductase (EC 1.5.1.2). Genes: BDY17DRAFT_301044 (A0A6A6PN96)
  L-proline + NADP(+) = (S)-1-pyrroline-5-carboxylate + NADPH + 2 H(+) [RHEA:14109]
